(S)-3-hydroxy-3-methylglutaryl-CoA degradation in Enhydrobacter aerosaccus

Class: Metabolic intermediate metabolism. Proteins placed by automatic annotation (unreviewed entries).

Sub-pathway: acetoacetate from (S)-3-hydroxy-3-methylglutaryl-CoA
Step 1 of 1: hydroxymethylglutaryl-CoA lyase (EC 4.1.3.4). Genes: SAMN02745126_00688 (A0A1T4K3P3)
  (3S)-3-hydroxy-3-methylglutaryl-CoA = acetoacetate + acetyl-CoA [RHEA:24404]
